Organism: Mucilaginibacter pineti. Proteins placed by automatic annotation (unreviewed entries).

Member: enoyl-[acyl-carrier-protein] reductase (NADH) (EC 1.3.1.9); trans-2-enoyl-CoA reductase (NAD(+)) (EC 1.3.1.44). Genes: fabV (SAMN05216464_12310, A0A1G7MV09)
  a 2,3-saturated acyl-[ACP] + NAD(+) = a (2E)-enoyl-[ACP] + NADH + H(+) [RHEA:10240]
  a 2,3-saturated acyl-CoA + NAD(+) = a (2E)-enoyl-CoA + NADH + H(+) [RHEA:18177]
Member: beta-ketoacyl-[acyl-carrier-protein] synthase III (EC 2.3.1.180). Genes: fabH (SAMN05216464_10432, A0A1G7ABH4), fabH (SAMN05216464_108247, A0A1G7F0X7)
  malonyl-[ACP] + acetyl-CoA + H(+) = 3-oxobutanoyl-[ACP] + CO2 + CoA [RHEA:12080]
Member: 3-oxoacyl-[acyl-carrier-protein] reductase (EC 1.1.1.100). Genes: SAMN05216464_102227 (A0A1G6WND8)
  a (3R)-hydroxyacyl-[ACP] + NADP(+) = a 3-oxoacyl-[ACP] + NADPH + H(+) [RHEA:17397]
Member: beta-ketoacyl-[acyl-carrier-protein] synthase I (EC 2.3.1.41); beta-ketoacyl-[acyl-carrier-protein] synthase II (EC 2.3.1.179). Genes: SAMN05216464_12347 (A0A1G7MWN2)
  a fatty acyl-[ACP] + malonyl-[ACP] + H(+) = a 3-oxoacyl-[ACP] + holo-[ACP] + CO2 [RHEA:22836]
  (9Z)-hexadecenoyl-[ACP] + malonyl-[ACP] + H(+) = 3-oxo-(11Z)-octadecenoyl-[ACP] + holo-[ACP] + CO2 [RHEA:55040]
Other members. Genes: SAMN05216464_10431 (A0A1G7ACD3), acpP (SAMN05216464_12346, A0A1G7MWF8), SAMN05216464_13110 (A0A1G7NYQ3)

Pathway: fatty acid biosynthesis (lipid metabolism) in Mucilaginibacter pineti.
